Organism: Dichanthelium oligosanthes
Source: PlantRegMap
Method: promoter motif matches that lie in conserved elements or pass the FunTFBS conservation filter

Targets with a functional binding site (FunTFBS) (4):
Do004232.1 Do004735.1 Do011953.1 Do026158.1

Targets with a motif in a conserved element (33):
Do014552.1 Do020858.1 Do015827.1 Do004918.1 Do013986.1 Do006997.1 Do004011.1 Do022522.1 Do020416.1 Do028160.1 Do015615.1 Do017389.1 Do006109.1 Do004449.1 Do012081.1 Do006596.1 Do018139.1 Do001699.1 Do000427.1 Do016320.1 Do014526.1 Do007598.1 Do005277.1 Do021963.1 Do000902.1
Do002444.1 Do023682.1 Do027113.1 Do012083.1 Do004895.1 Do004883.1 Do018961.1 Do018713.1

Regulon: Do018111.1 targets
